# Amino acid metabolism > biosynthesis > pyruvate family > pyruvate-derived amino acids > dihydroxy-acid dehydratase

Organism: Triticum turgidum
Source: MapMan bin assignment (PLAZA 5.0)

Genes assigned to this bin (2):
- TRITD7Av1G120520
- TRITD7Bv1G098890

Identifier: 4.1.3.2.3
Parent bin: Amino acid metabolism > biosynthesis > pyruvate family > pyruvate-derived amino acids
